Citrate cycle (TCA cycle) - Miniopterus natalensis (Natal long-fingered bat)
KEGG pathway mna00020
Organism: Miniopterus natalensis (Natal long-fingered bat) (Eukaryotes > Animals > Mammals > Chiroptera)
Genes are placed on KEGG's reference pathway by orthology. The organism may not use every step.
Class: Metabolism > Carbohydrate metabolism

Citrate cycle (TCA cycle, Krebs cycle) (module M00009, complete in this genome)
Step 1: Acetyl-CoA + Oxaloacetate <=> Citrate. Citrate + CoA <=> Acetyl-CoA + H2O + Oxaloacetate (R00351, EC 2.3.3.1). Catalysed by citrate synthase: CS (107546195).
Step 2: Citrate <=> Isocitrate. Citrate <=> cis-Aconitate + H2O (R01325, EC 4.2.1.3). Catalysed by aconitate hydratase: ACO2 (107534980), ACO1 (107543090). Then: Isocitrate <=> cis-Aconitate + H2O (R01900, EC 4.2.1.3). Catalysed by aconitate hydratase: ACO2, ACO1. Alternatively: Citrate <=> Isocitrate (R01324, EC 4.2.1.3). Catalysed by aconitate hydratase: ACO2, ACO1.
Step 3: Isocitrate => 2-Oxoglutarate. Isocitrate + NADP+ <=> Oxalosuccinate + NADPH + H+ (R01899, EC 1.1.1.42). Catalysed by isocitrate dehydrogenase: IDH1 (107524719), IDH2 (107540392). Then: Oxalosuccinate <=> 2-Oxoglutarate + CO2 (R00268, EC 1.1.1.42). Catalysed by isocitrate dehydrogenase: IDH1, IDH2. Alternatively: Isocitrate + NADP+ <=> 2-Oxoglutarate + CO2 + NADPH + H+ (R00267, EC 1.1.1.42). Catalysed by isocitrate dehydrogenase: IDH1, IDH2. Alternatively: Isocitrate + NAD+ <=> 2-Oxoglutarate + CO2 + NADH + H+ (R00709, EC 1.1.1.41). Catalysed by isocitrate dehydrogenase (NAD+): 107528542, IDH3A (107534478), IDH3G (107538813), IDH3B (107539344).
Step 4: 2-Oxoglutarate + Enzyme N6-(lipoyl)lysine => [Dihydrolipoyllysine-residue succinyltransferase] S-succinyldihydrolipoyllysine. 2-Oxoglutarate + Thiamin diphosphate <=> 3-Carboxy-1-hydroxypropyl-ThPP + CO2 (R00621, EC 1.2.4.2). Catalysed by 2-oxoglutarate dehydrogenase E1 component: OGDHL (107527949), OGDH (107542061). Then: 3-Carboxy-1-hydroxypropyl-ThPP + Enzyme N6-(lipoyl)lysine <=> [Dihydrolipoyllysine-residue succinyltransferase] S-succinyldihydrolipoyllysine + Thiamin diphosphate (R03316, EC 1.2.4.2). Catalysed by 2-oxoglutarate dehydrogenase E1 component: OGDHL, OGDH. Alternatively: 2-Oxoglutarate + Enzyme N6-(lipoyl)lysine <=> [Dihydrolipoyllysine-residue succinyltransferase] S-succinyldihydrolipoyllysine + CO2 (R01700, EC 1.2.4.2). Catalysed by 2-oxoglutarate dehydrogenase E1 component: OGDHL, OGDH.
Step 5: [Dihydrolipoyllysine-residue succinyltransferase] S-succinyldihydrolipoyllysine <=> Succinyl-CoA + Enzyme N6-(dihydrolipoyl)lysine. Succinyl-CoA + Enzyme N6-(dihydrolipoyl)lysine <=> CoA + [Dihydrolipoyllysine-residue succinyltransferase] S-succinyldihydrolipoyllysine (R02570, EC 2.3.1.61). Catalysed by 2-oxoglutarate dehydrogenase E2 component (dihydrolipoamide succinyltransferase): DLST (107533819).
Step 6: Enzyme N6-(dihydrolipoyl)lysine <=> Enzyme N6-(lipoyl)lysine. Enzyme N6-(dihydrolipoyl)lysine + NAD+ <=> Enzyme N6-(lipoyl)lysine + NADH + H+ (R07618, EC 1.8.1.4). Catalysed by dihydrolipoyl dehydrogenase: DLD (107526619).
Step 7: Succinyl-CoA <=> Succinate. GTP + Succinate + CoA <=> GDP + Orthophosphate + Succinyl-CoA (R00432, EC 6.2.1.4). Catalysed by succinyl-CoA synthetase alpha subunit: SUCLG1 (107529239); succinyl-CoA synthetase beta subunit: SUCLG2 (107530431), SUCLA2 (107542263). Alternatively: ITP + Succinate + CoA <=> IDP + Orthophosphate + Succinyl-CoA (R00727, EC 6.2.1.4). Catalysed by succinyl-CoA synthetase alpha subunit: SUCLG1; succinyl-CoA synthetase beta subunit: SUCLG2, SUCLA2.
Step 8: Succinate <=> Fumarate. Quinone + Succinate <=> Hydroquinone + Fumarate (R02164, EC 1.3.5.1). Catalysed by succinate dehydrogenase (ubiquinone) flavoprotein subunit: SDHA (107536555); succinate dehydrogenase (ubiquinone) iron-sulfur subunit: SDHB (107539568); succinate dehydrogenase (ubiquinone) cytochrome b560 subunit: SDHC (107535101); succinate dehydrogenase (ubiquinone) membrane anchor subunit: SDHD (107531311).
Step 9: Fumarate <=> (S)-Malate. (S)-Malate <=> Fumarate + H2O (R01082, EC 4.2.1.2). Catalysed by fumarate hydratase, class II: FH (107524230).
Step 10: (S)-Malate <=> Oxaloacetate. (S)-Malate + NAD+ <=> Oxaloacetate + NADH + H+ (R00342, EC 1.1.1.37). Catalysed by malate dehydrogenase: MDH1 (107545961); malate dehydrogenase: MDH2 (107526526).

Pyruvate oxidation, pyruvate => acetyl-CoA (module M00307, complete in this genome)
Step 1: Pyruvate + Thiamin diphosphate => 2-(alpha-Hydroxyethyl)thiamine diphosphate. Pyruvate + Thiamin diphosphate <=> 2-(alpha-Hydroxyethyl)thiamine diphosphate + CO2 (R00014, EC 1.2.4.1). Catalysed by pyruvate dehydrogenase E1 component subunit alpha: PDHA1 (107526802), PDHA2 (107532023); pyruvate dehydrogenase E1 component subunit beta: PDHB (107531476).
Step 2: 2-(alpha-Hydroxyethyl)thiamine diphosphate + Enzyme N6-(lipoyl)lysine <=> [Dihydrolipoyllysine-residue acetyltransferase] S-acetyldihydrolipoyllysine + Thiamin diphosphate (R03270, EC 1.2.4.1). Catalysed by pyruvate dehydrogenase E1 component subunit alpha: PDHA1, PDHA2; pyruvate dehydrogenase E1 component subunit beta: PDHB.
Step 3: [Dihydrolipoyllysine-residue acetyltransferase] S-acetyldihydrolipoyllysine <=> Acetyl-CoA + Enzyme N6-(dihydrolipoyl)lysine. Acetyl-CoA + Enzyme N6-(dihydrolipoyl)lysine <=> CoA + [Dihydrolipoyllysine-residue acetyltransferase] S-acetyldihydrolipoyllysine (R02569, EC 2.3.1.12). Catalysed by pyruvate dehydrogenase E2 component (dihydrolipoyllysine-residue acetyltransferase): DLAT (107531306).
Alternative to steps 1-3: Pyruvate => Acetyl-CoA. Pyruvate + CoA + NAD+ <=> Acetyl-CoA + CO2 + NADH + H+ (R00209, EC 1.2.1.104). Catalysed by pyruvate dehydrogenase E1 component subunit alpha: PDHA1, PDHA2; pyruvate dehydrogenase E1 component subunit beta: PDHB; dihydrolipoyl dehydrogenase: DLD; pyruvate dehydrogenase E2 component (dihydrolipoyllysine-residue acetyltransferase): DLAT.
Step 4: Enzyme N6-(dihydrolipoyl)lysine <=> Enzyme N6-(lipoyl)lysine. Reaction R07618 (DLD), as in step 6 of module M00009.

Further reactions
Acetyl-CoA + Oxaloacetate <=> Citrate. ATP + Citrate + CoA <=> ADP + Orthophosphate + Acetyl-CoA + Oxaloacetate (R00352, EC 2.3.3.8). Catalysed by ATP citrate (pro-S)-lyase: ACLY (107538758).
Oxaloacetate => Phosphoenolpyruvate. GTP + Oxaloacetate <=> GDP + Phosphoenolpyruvate + CO2 (R00431, EC 4.1.1.32). Catalysed by phosphoenolpyruvate carboxykinase (GTP): PCK1 (107529837), PCK2 (107531716).
Oxaloacetate => Phosphoenolpyruvate. ITP + Oxaloacetate <=> IDP + Phosphoenolpyruvate + CO2 (R00726, EC 4.1.1.32). Catalysed by phosphoenolpyruvate carboxykinase (GTP): PCK1, PCK2.
Pyruvate => Oxaloacetate. ATP + Pyruvate + HCO3- <=> ADP + Orthophosphate + Oxaloacetate (R00344, EC 6.4.1.1). Catalysed by pyruvate carboxylase: PC (107533591).

Modules complete in this genome
Citrate cycle, first carbon oxidation, oxaloacetate => 2-oxoglutarate (M00010)
Citrate cycle, second carbon oxidation, 2-oxoglutarate => oxaloacetate (M00011)
Gluconeogenesis, oxaloacetate => fructose-6P (M00003)
Citrate cycle (TCA cycle, Krebs cycle) (M00009)
Pyruvate oxidation, pyruvate => acetyl-CoA (M00307)
